DTTP biosynthesis in Palleronia abyssalis

Class: Pyrimidine metabolism. Proteins placed by automatic annotation (unreviewed entries).

Member: thymidylate synthase (FAD) (EC 2.1.1.148). Genes: thyX (PAA8504_02705, A0A2R8BXF6)
  dUMP + (6R)-5,10-methylene-5,6,7,8-tetrahydrofolate + NADPH + H(+) = dTMP + (6S)-5,6,7,8-tetrahydrofolate + NADP(+) [RHEA:29043]
